A KEGG organism pathway
Organism: Pseudomonas soli (Prokaryotes > Bacteria > other Gammaproteobacteria > Pseudomonas)
The steps and any description are KEGG's general ones. This genome's genes are matched to them by orthology.
Only part of this genome's gene assignments is listed here.

Reactions:
* Tetrahydrofolate <=> 5,10-Methylenetetrahydrofolate. 5,10-Methylenetetrahydrofolate + Glycine + H2O <=> Tetrahydrofolate + L-Serine (R00945, EC 2.1.2.1). Catalysed by glycine hydroxymethyltransferase: glyA (O165_024160), glyA (O165_025525), glyA (O165_027425).
* 5,10-Methylenetetrahydrofolate <=> Dihydrofolate. dUMP + 5,10-Methylenetetrahydrofolate <=> Dihydrofolate + dTMP (R02101, EC 2.1.1.45). Catalysed by thymidylate synthase: thyA (O165_021735).
* 10-Formyltetrahydrofolate <=> Tetrahydrofolate. 10-Formyltetrahydrofolate + 1-(5'-Phosphoribosyl)-5-amino-4-imidazolecarboxamide <=> Tetrahydrofolate + 1-(5'-Phosphoribosyl)-5-formamido-4-imidazolecarboxamide (R04560, EC 2.1.2.3). Catalysed by phosphoribosylaminoimidazolecarboxamide formyltransferase / IMP cyclohydrolase: purH (O165_019855).

Other genes on the map:
* O165_014715: dihydrolipoyl dehydrogenase [K00382; EC 1.8.1.4]
* O165_015640: dihydrolipoyl dehydrogenase [K00382; EC 1.8.1.4]
* O165_022995: dihydrolipoyl dehydrogenase [K00382; EC 1.8.1.4]

The pathway described above: One carbon pool by folate - Pseudomonas soli
KEGG pathway pmos00670
Class: Metabolism > Metabolism of cofactors and vitamins
